Propanoate Metabolism (SMP0645109, PW685454)

Organism: Bacteroides intestinalis
Category: Metabolite Pathway / Metabolic
Propagated by homology from SMP0000957

Description:
Starting from L-threonine, this compound is deaminated through a threonine deaminase resulting in a hydrogen ion, a water molecule and a (2z)-2-aminobut-2-enoate. The latter compound then isomerizes to a 2-iminobutanoate, This compound then reacts spontaneously with hydrogen ion and a water molecule resulting in a ammonium and a 2-Ketobutyric acid. The latter compound interacts with CoA through a pyruvate formate-lyase / 2-ketobutyrate formate-lyase resulting in a formic acid and a propionyl-CoA. Propionyl-CoA can then be processed either into a 2-methylcitric acid or into a propanoyl phosphate. Propionyl-CoA interacts with oxalacetic acid and a water molecule through a 2-methylcitrate synthase resulting in a hydrogen ion, a CoA and a 2-Methylcitric acid.The latter compound is dehydrated through a 2-methylcitrate dehydratase resulting in a water molecule and cis-2-methylaconitate. The latter compound is then dehydrated by a bifunctional aconitate hydratase 2 and 2-methylisocitrate dehydratase resulting in a water molecule and methylisocitric acid. The latter compound is then processed by 2-methylisocitrate lyase resulting in a release of succinic acid and pyruvic acid. Succinic acid can then interact with a propionyl-CoA through a propionyl-CoA:succinate CoA transferase resulting in a propionic acid and a succinyl CoA. Succinyl-CoA is then isomerized through a methylmalonyl-CoA mutase resulting in a methylmalonyl-CoA. This compound is then decarboxylated through a methylmalonyl-CoA decarboxylase resulting in a release of Carbon dioxide and Propionyl-CoA. Propionyl-CoA interacts with a phosphate through a phosphate acetyltransferase / phosphate propionyltransferase resulting in a CoA and a propanoyl phosphate. Propionyl-CoA can react with a phosphate through a phosphate acetyltransferase / phosphate propionyltransferase resulting in a CoA and a propanoyl phosphate. The latter compound is then dephosphorylated through a ADP driven acetate kinase/propionate kinase protein complex resulting in an ATP and Propionic acid. Propionic acid can be processed by a reaction with CoA through a ATP-driven propionyl-CoA synthetase resulting in a pyrophosphate, an AMP and a propionyl-CoA.

Reactions among these elements:
1.  (2Z)-2-aminobut-2-enoate => 2-iminobutanoate
2. 2-iminobutanoate + Water + Hydrogen Ion => Ammonium + 2-Ketobutyric acid
3. Adenosine diphosphate + propanoyl phosphate => Adenosine triphosphate + Propionic acid; enzyme: acetate kinase
4. Succinyl-CoA => Methylmalonyl-CoA; enzyme: methylmalonyl-CoA mutase

Proteins:
Citrate synthase; 3-isopropylmalate dehydratase; Methylmalonyl-CoA mutase; Sulfate adenylyltransferase subunit 1; Acetate kinase; Phosphate acetyltransferase; Probable transaldolase; Cysteine synthase; Pyruvate dehydrogenase; Alpha-2-macroglobulin

Genes in the diagram:
ackA

Compounds and other labels in the diagram:
 (2Z)-2-aminobut-2-enoate; 2-iminobutanoate; 2-Ketobutyric acid; 2-Methylcitric acid; 3-isopropylmalate dehydratase; 4Fe-4S; Acetyl-CoA; Adenosine diphosphate; Adenosine monophosphate; Adenosine triphosphate; Adenosylcobalamin; Ammonium; Carbon dioxide; cis-2-Methylaconitate; Coenzyme A; Formic acid; Hydrogen Ion; L-Threonine; Magnesium; Methylisocitric acid; Methylmalonyl-CoA; Oxalacetic acid; Phosphate; Phosphoenol pyruvate; propanoyl phosphate; Propionic acid; Propionyl-CoA; Protein; Pyrophosphate; Pyruvic acid; Succinic acid; Succinyl-CoA; Water